A KEGG organism pathway
Organism: Methanolacinia petrolearia (Prokaryotes > Archaea > Methanobacteriota > Methanolacinia)
The steps and any description are KEGG's general ones. This genome's genes are matched to them by orthology.

Genes
- Mpet_1070: 5-formyltetrahydrofolate cyclo-ligase [K01934; EC 6.3.3.2]
- Mpet_0723: Glycine hydroxymethyltransferase [K00600; EC 2.1.2.1]
- Mpet_0424: thymidylate synthase, methanogen type [K00560; EC 2.1.1.45]

This pathway is Folate transport and metabolism - Methanolacinia petrolearia.
KEGG pathway mpi04981
Class: Organismal Systems > Digestive system
